# Glyoxylate and dicarboxylate metabolism - Methylorubrum sp. GM97
KEGG pathway metq00630
Organism: Methylorubrum sp. GM97 (Prokaryotes > Bacteria > Alphaproteobacteria > Methylorubrum)
The steps and any description are KEGG's general ones. This genome's genes are matched to them by orthology.
Only part of this genome's gene assignments is listed here.
Class: Metabolism > Carbohydrate metabolism

Glyoxylate cycle (module M00012, partly present):
1. Acetyl-CoA + Oxaloacetate <=> Citrate. Citrate + CoA <=> Acetyl-CoA + H2O + Oxaloacetate (R00351, EC 2.3.3.1). Catalysed by citrate synthase: gltA (MSPGM_48030).
2. Citrate <=> cis-Aconitate. Citrate <=> cis-Aconitate + H2O (R01325, EC 4.2.1.3). Catalysed by aconitate hydratase A / 2-methylisocitrate dehydratase: acnA (MSPGM_25870).
3. cis-Aconitate <=> Isocitrate. Isocitrate <=> cis-Aconitate + H2O (R01900, EC 4.2.1.3). Catalysed by aconitate hydratase A / 2-methylisocitrate dehydratase: acnA.
4. Isocitrate => Glyoxylate. Reaction R00479.
5. Acetyl-CoA + Glyoxylate => (S)-Malate. Reaction R00472 or R00473 then R10612.
6. (S)-Malate <=> Oxaloacetate. (S)-Malate + NAD+ <=> Oxaloacetate + NADH + H+ (R00342, EC 1.1.1.37). Catalysed by malate dehydrogenase: mdh (MSPGM_15760).

Propanoyl-CoA metabolism, propanoyl-CoA => succinyl-CoA (module M00741, partly present):
1. Propanoyl-CoA => (S)-Methylmalonyl-CoA. ATP + Propanoyl-CoA + HCO3- <=> ADP + Orthophosphate + (S)-Methylmalonyl-CoA (R01859, EC 6.4.1.3). Catalysed by propionyl-CoA carboxylase alpha subunit: pccA (MSPGM_29580); propionyl-CoA carboxylase beta subunit: MSPGM_02440.
2. (S)-Methylmalonyl-CoA => (R)-Methylmalonyl-CoA. Reaction R02765.
3. (R)-Methylmalonyl-CoA <=> Succinyl-CoA (R00833, EC 5.4.99.2). Catalysed by methylmalonyl-CoA mutase: mutA_1 (MSPGM_23710), mutA_2 (MSPGM_49180).

Further reactions:
* Acetyl-CoA => Acetoacetyl-CoA. 2 Acetyl-CoA <=> CoA + Acetoacetyl-CoA (R00238, EC 2.3.1.9). Catalysed by acetyl-CoA C-acetyltransferase: MSPGM_32050.
* (R)-3-Hydroxybutanoyl-CoA => Crotonoyl-CoA. (R)-3-Hydroxybutanoyl-CoA <=> Crotonoyl-CoA + H2O (R03027, EC 4.2.1.55). Catalysed by 3-hydroxybutyryl-CoA dehydratase: phaJ (MSPGM_34170).
* Crotonoyl-CoA => (2S)-Ethylmalonyl-CoA. (2S)-Ethylmalonyl-CoA + NADP+ <=> Crotonoyl-CoA + CO2 + NADPH + H+ (R09291, EC 1.3.1.85). Catalysed by crotonyl-CoA carboxylase/reductase: ccr (MSPGM_02500).
* Glycolate + Oxygen <=> Glyoxylate + Hydrogen peroxide (R00475, EC 1.1.3.15). Catalysed by glycolate dehydrogenase FAD-binding subunit: glcE2 (MSPGM_49110); glycolate dehydrogenase iron-sulfur subunit: glcF (MSPGM_31130).
* Glycine => Ammonia. Glycine + Tetrahydrofolate + NAD+ <=> 5,10-Methylenetetrahydrofolate + Ammonia + CO2 + NADH + H+ (R01221, EC 1.4.1.27). Catalysed by glycine cleavage system P protein (glycine dehydrogenase): gcvP (MSPGM_06960); dihydrolipoyl dehydrogenase: lpdA (MSPGM_15810), MSPGM_40800; glycine cleavage system H protein: gcvH (MSPGM_06980).
* Formate <=> CO2. Formate + NAD+ <=> H+ + CO2 + NADH (R00519, EC 1.17.1.9). Catalysed by formate dehydrogenase iron-sulfur subunit: MSPGM_03790, nuoF_2 (MSPGM_45200).
* Oxalyl-CoA => Formyl-CoA. Oxalyl-CoA <=> Formyl-CoA + CO2 (R01908, EC 4.1.1.8). Catalysed by oxalyl-CoA decarboxylase: oxc (MSPGM_10670).
* Formyl-CoA => Oxalyl-CoA + Formate. Formyl-CoA + Oxalate <=> Formate + Oxalyl-CoA (R07290, EC 2.8.3.16). Catalysed by formyl-CoA transferase: frc_1 (MSPGM_10650), frc_2 (MSPGM_10760).
* (S)-Malate => L-Malyl-CoA. ATP + (S)-Malate + CoA <=> ADP + Orthophosphate + L-Malyl-CoA (R01256, EC 6.2.1.9). Catalysed by malate-CoA ligase subunit beta: sucC_2 (MSPGM_18370).
* Glycolate => Glyoxylate. Glycolate + Acceptor <=> Glyoxylate + Reduced acceptor (R00476, EC 1.1.99.14). Catalysed by glycolate dehydrogenase FAD-binding subunit: glcE2; glycolate dehydrogenase iron-sulfur subunit: glcF.
* L-Glutamate => L-Glutamine. ATP + L-Glutamate + Ammonia <=> ADP + Orthophosphate + L-Glutamine (R00253, EC 6.3.1.2). Catalysed by glutamine synthetase: glnII (MSPGM_23580), glnA (MSPGM_23590), MSPGM_37140.
* 4-Hydroxy-2-oxoglutarate <=> Pyruvate + Glyoxylate (R00470, EC 4.1.3.42). Catalysed by 2-dehydro-3-deoxyphosphogluconate aldolase / (4S)-4-hydroxy-2-oxoglutarate aldolase: eda (MSPGM_19860).
* N-Formylderivatives => Formate. Formamide + H2O <=> Formate + Ammonia (R00524, EC 3.5.1.49). Catalysed by formamidase: amiF (MSPGM_17390).
